Two-component system - Streptomyces niveus
KEGG pathway snw02020
Organism: Streptomyces niveus (Prokaryotes > Bacteria > Actinomycetota > Streptomyces)
Genes are placed on KEGG's reference pathway by orthology. The organism may not use every step.
Class: Environmental Information Processing > Signal transduction

Two-component signal transduction systems enable bacteria to sense, respond, and adapt to changes in their environment or in their intracellular state. Each two-component system consists of a sensor protein-histidine kinase (HK) and a response regulator (RR). In the prototypical two-component pathway, the sensor HK phosphorylates its own conserved His residue in response to a signal(s) in the environment. Subsequently, the phosphoryl group of HK is transferred onto a specific Asp residue on the RR. The activated RR can then effect changes in cellular physiology, often by regulating gene expression. Two-component pathways thus often enable cells to sense and respond to stimuli by inducing changes in transcription.

Interactions and regulation (reference wiring, genes placed by orthology)
  Orthophosphate is linked to BBN63_18800 [senX3] (relation type not given).
  BBN63_18800 [senX3] activates BBN63_18805 [regX3] by phosphorylation.
  BBN63_18805 [regX3] induces expression of BBN63_03225 [pstS]/BBN63_14960 [pstS]/BBN63_18325 [pstS] and BBN63_18800 [senX3].
  Potassium cation activates BBN63_07525 [kdpD].
  BBN63_07525 [kdpD] activates BBN63_07520 [kdpE] by phosphorylation.
  BBN63_07520 [kdpE] induces expression of BBN63_13625 [kdpA], BBN63_13620 [kdpB] and BBN63_13615 [kdpC].

Genes
  BBN63_10375: metallophosphatase [K01113; EC 3.1.3.1]
  [EC:3.1.3.1]
  BBN63_25065: alkaline phosphatase [K01113; EC 3.1.3.1]
  BBN63_30425: alkaline phosphatase [K01113; EC 3.1.3.1]
  BBN63_33515: alkaline phosphatase [K01113; EC 3.1.3.1]
  BBN63_18800: two-component sensor histidine kinase [K07768; EC 2.7.13.3]
  BBN63_18805: DNA-binding response regulator [K07776]
  BBN63_03225: phosphate ABC transporter substrate-binding protein PstS [K02040]
  BBN63_14960: phosphate ABC transporter substrate-binding protein [K02040]
  BBN63_18325: phosphate ABC transporter substrate-binding protein PstS [K02040]
  BBN63_08585: RNA polymerase sigma factor WhiG [K02405]
  BBN63_07525: histidine kinase [K07646; EC 2.7.13.3]
  BBN63_07520: DNA-binding response regulator [K07667]
  BBN63_13625: potassium-transporting ATPase subunit [K01546]
  BBN63_13620: potassium-transporting ATPase subunit [K01547; EC 7.2.2.6]
  BBN63_13615: potassium-transporting ATPase subunit [K01548]

Compounds on the reference map, across all species
Oxygen; Orthophosphate; L-Glutamate; D-Glucose; Manganese; Oxaloacetate; Zinc cation; Succinate; L-Aspartate; L-Glutamine; Copper; Nitrite; D-Glucose 6-phosphate; Fumarate; (S)-Malate; Citrate; Acetoacetate; CO; Potassium cation; Nitrate; Hydrogen; Nickel; Magnesium cation; Ubiquinone; Nitric oxide; L-Noradrenaline; Nitrogen; L-Adrenaline; Menaquinone; L-Fucose; Trimethylamine N-oxide; Bacitracin; Tetrathionate; (3R)-3-Hydroxydodecanoyl-[acyl-carrier protein]; 2-Demethylmenaquinone; Fe-enterobactin; Vancomycin; Lead; Polymyxin B; N-(3-(S)-Hydroxybutyryl)homoserine lactone; 3-Hydroxy-palmitic acid methyl ester; Ramoplanin A2; Colistin sulfate; Fe3+; AI-2; 3',5'-Cyclic diGMP; CAI-1; 12-Methyltetradecanoic acid; cis-11-Methyl-2-dodecenoic acid; AIP-1; CSP; AIP-2; AIP-3; AIP-4; AgrD1 peptide

Related pathways
  Oxidative phosphorylation; Peptidoglycan biosynthesis; Nitrogen metabolism; Flagellar assembly; Bacterial secretion system
